Bacterial chemotaxis - Kosakonia radicincitans
KEGG pathway krd02030
Organism: Kosakonia radicincitans (Prokaryotes > Bacteria > Enterobacteria > Kosakonia)
Genes are placed on KEGG's reference pathway by orthology. The organism may not use every step.
Class: Cellular Processes > Cell motility

Chemotaxis is the process by which cells sense chemical gradients in their environment and then move towards more favorable conditions. In chemotaxis, events at the receptors control autophosphorylation of the CheA histidine kinase, and the phosphohistidine is the substrate for the response regulator CheY, which catalyzes the transfer of the phosphoryl group to a conserved aspartate. The resulting CheY-P can interact with the switch mechanism in the motor. This interaction causes a change in behavior, such as in direction or speed of rotation of flagella.

[Interactions and regulation (reference wiring, genes placed by orthology)]
  Key: -> activation, -| inhibition, => induced expression, =| repressed expression, --- binding, -+- dissociation, ..> indirect effect, -/- lost interaction, ... state change.
  A3780_13950 [cheA]/A3780_18080 [cheA] -> A3780_13920 [cheY]/A3780_18000 [cheY]; A3780_13925 [cheB]/A3780_17995 [cheB]; A3780_15845 [cheV] (phosphorylation)
  A3780_13925 [cheB]/A3780_17995 [cheB] -> A3780_00950 [mcp] group (A3780_00950 [mcp], A3780_00955 [mcp], A3780_01445 [mcp], A3780_03550 [mcp], A3780_05530 [mcp], A3780_05710 [mcp], A3780_05910 [mcp], A3780_09115 [mcp], A3780_10195 [mcp], A3780_10630 [mcp], A3780_12500 [mcp], A3780_16460 [mcp], A3780_16630 [mcp], A3780_18310 [mcp], A3780_21015 [mcp], A3780_01025 [tsr], A3780_01120 [tsr], A3780_02105 [tsr], A3780_10570 [tsr], A3780_12945 [tsr], A3780_18110 [tsr], A3780_20870 [tsr], A3780_01620 [tar], A3780_08075 [tar], A3780_11450 [tar], A3780_13940 [tar], A3780_21635 [tar], A3780_11860 [trg], A3780_15255 [trg], A3780_13935 [tap]); A3780_09105 [aer]/A3780_11140 [aer]/A3780_21640 [aer] (demethylation, inhibition)
  A3780_09105 [aer]/A3780_11140 [aer]/A3780_21640 [aer] -> the complex of A3780_13945 [cheW]/A3780_18075 [cheW] + A3780_13950 [cheA]/A3780_18080 [cheA]
  A3780_00950 [mcp] group -> the complex of A3780_13945 [cheW]/A3780_18075 [cheW] + A3780_13950 [cheA]/A3780_18080 [cheA]
  A3780_13920 [cheY]/A3780_18000 [cheY] ..> the complex of fliN + fliM + fliG
  A3780_13920 [cheY]/A3780_18000 [cheY] -+- A3780_23915 [cheC]
  the complex of fliN + fliM + fliG ..> the complex of A3780_13960 [motA]/A3780_18090 [motA] + motB/A3780_18085 [motB]
  A3780_13930 [cheR]/A3780_17990 [cheR] -> A3780_00950 [mcp] group; A3780_09105 [aer]/A3780_11140 [aer]/A3780_21640 [aer] (methylation, inhibition)
  A3780_07425 [cheZ]/A3780_13915 [cheZ]/A3780_18005 [cheZ] -| A3780_13920 [cheY]/A3780_18000 [cheY] (dephosphorylation)
  fliN -| A3780_13920 [cheY]/A3780_18000 [cheY] (dephosphorylation)
  Maltose -> malE
  malE -> A3780_01620 [tar] group (A3780_01620 [tar], A3780_08075 [tar], A3780_11450 [tar], A3780_13940 [tar], A3780_21635 [tar])
  A3780_01620 [tar] group -> the complex of A3780_13945 [cheW]/A3780_18075 [cheW] + A3780_13950 [cheA]/A3780_18080 [cheA]
  D-Ribose -> A3780_00350 [rbsB]/A3780_24865 [rbsB]
  A3780_00350 [rbsB]/A3780_24865 [rbsB] -> A3780_11860 [trg]/A3780_15255 [trg]
  A3780_11860 [trg]/A3780_15255 [trg] -> the complex of A3780_13945 [cheW]/A3780_18075 [cheW] + A3780_13950 [cheA]/A3780_18080 [cheA]
  D-Galactose -> A3780_15500 [mglB]
  A3780_15500 [mglB] -> A3780_11860 [trg]/A3780_15255 [trg]
  Dipeptide -> A3780_11485 [dppA]/A3780_11755 [dppA]/A3780_23825 [dppA]
  A3780_11485 [dppA]/A3780_11755 [dppA]/A3780_23825 [dppA] -> A3780_13935 [tap]
  A3780_13935 [tap] -> the complex of A3780_13945 [cheW]/A3780_18075 [cheW] + A3780_13950 [cheA]/A3780_18080 [cheA]
  Serine -> A3780_01025 [tsr] group (A3780_01025 [tsr], A3780_01120 [tsr], A3780_02105 [tsr], A3780_10570 [tsr], A3780_12945 [tsr], A3780_18110 [tsr], A3780_20870 [tsr])
  A3780_01025 [tsr] group -> the complex of A3780_13945 [cheW]/A3780_18075 [cheW] + A3780_13950 [cheA]/A3780_18080 [cheA]
  L-Aspartate -> A3780_01620 [tar] group

[Genes]
  A3780_00950: chemotaxis protein [K03406]
  A3780_00955: chemotaxis protein [K03406]
  A3780_01445: chemotaxis protein [K03406]
  A3780_03550: chemotaxis protein [K03406]
  A3780_05530: chemotaxis protein [K03406]
  A3780_05710: chemotaxis protein [K03406]
  A3780_05910: chemotaxis protein [K03406]
  A3780_09115: chemotaxis protein [K03406]
  A3780_10195: chemotaxis protein [K03406]
  A3780_10630: chemotaxis protein [K03406]
  A3780_12500: chemotaxis protein [K03406]
  A3780_16460: chemotaxis protein [K03406]
  A3780_16630: chemotaxis protein [K03406]
  A3780_18310: methyl-accepting chemotaxis protein II [K03406]
  A3780_21015: chemotaxis protein [K03406]
  A3780_01025: methyl-accepting chemotaxis protein II [K05874]
  A3780_01120: chemotaxis protein [K05874]
  A3780_02105: methyl-accepting chemotaxis protein II [K05874]
  A3780_10570: chemotaxis protein [K05874]
  A3780_12945: chemotaxis protein [K05874]
  A3780_18110: chemotaxis protein [K05874]
  A3780_20870: chemotaxis protein [K05874]
  A3780_01620: chemotaxis protein [K05875]
  A3780_08075: histidine kinase [K05875]
  A3780_11450: hypothetical protein [K05875]
  A3780_13940: methyl-accepting chemotaxis protein II [K05875]
  A3780_21635: chemotaxis protein [K05875]
  A3780_11860: chemotaxis protein [K05876]
  A3780_15255: methyl-accepting chemotaxis protein [K05876]
  A3780_13935: methyl-accepting protein IV [K05877]
  A3780_09105: aerotaxis receptor Aer [K03776]
  A3780_11140: chemotaxis protein [K03776]
  A3780_21640: aerotaxis receptor Aer [K03776]
  malE (A3780_26190): maltose ABC transporter substrate-binding protein MalE [K10108]
  A3780_00350: transcriptional regulator [K10439]
  A3780_24865: D-ribose ABC transporter substrate-binding protein [K10439]
  A3780_15500: galactose ABC transporter substrate-binding protein [K10540]
  A3780_11485: peptide ABC transporter substrate-binding protein [K12368]
  A3780_11755: peptide ABC transporter substrate-binding protein [K12368]
  A3780_23825: peptide ABC transporter substrate-binding protein [K12368]
  A3780_13950: chemotaxis protein CheA [K03407; EC 2.7.13.3]
  A3780_18080: chemotaxis protein CheA [K03407; EC 2.7.13.3]
  A3780_13945: chemotaxis protein CheW [K03408]
  A3780_18075: chemotaxis protein CheW [K03408]
  A3780_13920: two-component system response regulator [K03413]
  A3780_18000: two-component system response regulator [K03413]
  A3780_23915: chemotaxis protein CheC [K03410]
  A3780_07425: chemotaxis protein CheZ [K03414]
  A3780_13915: protein phosphatase CheZ [K03414]
  A3780_18005: protein phosphatase CheZ [K03414]
  A3780_13925: chemotaxis response regulator protein-glutamate methylesterase [K03412; EC 3.1.1.61, 3.5.1.44]
  A3780_17995: chemotaxis response regulator protein-glutamate methylesterase [K03412; EC 3.1.1.61, 3.5.1.44]
  A3780_15845: chemotaxis protein CheV [K03415]
  A3780_13930: chemotaxis protein CheR [K00575; EC 2.1.1.80]
  A3780_17990: chemotaxis protein CheR [K00575; EC 2.1.1.80]
  fliG (A3780_14210): flagellar motor switch protein FliG [K02410]
  fliG (A3780_17975): flagellar motor switch protein FliG [K02410]
  fliM (A3780_14240): flagellar motor switch protein FliM [K02416]
  fliM (A3780_17945): flagellar motor switch protein FliM [K02416]
  fliN (A3780_14245): flagellar motor switch protein FliN [K02417]
  fliN (A3780_17940): flagellar motor switch protein FliN [K02417]
  A3780_13960: flagellar motor stator protein MotA [K02556]
  A3780_18090: flagellar motor stator protein MotA [K02556]
  motB (A3780_13955): flagellar motor protein MotB [K02557]
  A3780_18085: chemotaxis protein MotB [K02557]
